A KEGG organism pathway
Organism: Paraburkholderia xenovorans LB400 (Prokaryotes > Bacteria > Betaproteobacteria > Paraburkholderia)
Genes are placed on KEGG's reference pathway by orthology. The organism may not use every step.

## Reaction sequence 1
Step 1: Benzoate => (1R,6S)-1,6-Dihydroxycyclohexa-2,4-diene-1-carboxylate. Benzoate + NADH + H+ + Oxygen <=> (1R,6S)-1,6-Dihydroxycyclohexa-2,4-diene-1-carboxylate + NAD+ (R05621, EC 1.14.12.10). Catalysed by benzoate/toluate 1,2-dioxygenase subunit alpha: benA (Bxe_B0915); benzoate/toluate 1,2-dioxygenase subunit beta: benB (Bxe_B0914); benzoate/toluate 1,2-dioxygenase reductase component: benC (Bxe_B0913).
Step 2: (1R,6S)-1,6-Dihydroxycyclohexa-2,4-diene-1-carboxylate => Catechol. (1R,6S)-1,6-Dihydroxycyclohexa-2,4-diene-1-carboxylate + NAD+ <=> Catechol + NADH + CO2 + H+ (R00813, EC 1.3.1.25). Catalysed by dihydroxycyclohexadiene carboxylate dehydrogenase: benD (Bxe_B0912).
Step 3: New starting compound: Toluate => cis-1,2-Dihydroxy-4-methylcyclohexa-3,5-diene-1-carboxylate. Toluate + Oxygen + NADH + H+ <=> cis-1,2-Dihydroxy-4-methylcyclohexa-3,5-diene-1-carboxylate + NAD+ (R05290, EC 1.14.12.-). Catalysed by benzoate/toluate 1,2-dioxygenase subunit alpha: benA; benzoate/toluate 1,2-dioxygenase subunit beta: benB; benzoate/toluate 1,2-dioxygenase reductase component: benC.
Step 4: cis-1,2-Dihydroxy-4-methylcyclohexa-3,5-diene-1-carboxylate => 4-Methylcatechol. cis-1,2-Dihydroxy-4-methylcyclohexa-3,5-diene-1-carboxylate + NAD+ <=> 4-Methylcatechol + CO2 + NADH + H+ (R05292, EC 1.3.1.67). Catalysed by dihydroxycyclohexadiene carboxylate dehydrogenase: benD.
Step 5: New starting compound: o-Toluate => 1,2-Dihydroxy-6-methylcyclohexa-3,5-dienecarboxylate. o-Toluate + Oxygen + NADH + H+ <=> 1,2-Dihydroxy-6-methylcyclohexa-3,5-dienecarboxylate + NAD+ (R05428, EC 1.14.12.-). Catalysed by benzoate/toluate 1,2-dioxygenase subunit alpha: benA; benzoate/toluate 1,2-dioxygenase subunit beta: benB; benzoate/toluate 1,2-dioxygenase reductase component: benC.
Step 6: 1,2-Dihydroxy-6-methylcyclohexa-3,5-dienecarboxylate => 2,3-Dihydroxytoluene. 1,2-Dihydroxy-6-methylcyclohexa-3,5-dienecarboxylate + NAD+ <=> 2,3-Dihydroxytoluene + NADH + CO2 + H+ (R05314, EC 1.3.1.68). Catalysed by dihydroxycyclohexadiene carboxylate dehydrogenase: benD.
Step 7: New starting compound: m-Methylbenzoate => 1,6-Dihydroxy-5-methylcyclohexa-2,4-dienecarboxylate. m-Methylbenzoate + NADH + Oxygen + H+ <=> 1,6-Dihydroxy-5-methylcyclohexa-2,4-dienecarboxylate + NAD+ (R05665, EC 1.14.12.-). Catalysed by benzoate/toluate 1,2-dioxygenase subunit alpha: benA; benzoate/toluate 1,2-dioxygenase subunit beta: benB; benzoate/toluate 1,2-dioxygenase reductase component: benC.
Step 8: 1,6-Dihydroxy-5-methylcyclohexa-2,4-dienecarboxylate => 2,3-Dihydroxytoluene. 1,6-Dihydroxy-5-methylcyclohexa-2,4-dienecarboxylate + NAD+ <=> 2,3-Dihydroxytoluene + CO2 + NADH + H+ (R05309, EC 1.3.1.-). Catalysed by dihydroxycyclohexadiene carboxylate dehydrogenase: benD.

## Reaction sequence 2
Step 1: p-Cumate => cis-2,3-Dihydroxy-2,3-dihydro-p-cumate. p-Cumate + Oxygen + NADH + H+ <=> cis-2,3-Dihydroxy-2,3-dihydro-p-cumate + NAD+ (R05247, EC 1.14.12.25). Catalysed by p-cumate 2,3-dioxygenase subunit alpha: Bxe_A3556; p-cumate 2,3-dioxygenase subunit beta: Bxe_A3555; p-cumate 2,3-dioxygenase ferredoxin component: Bxe_A3552; p-cumate 2,3-dioxygenase ferredoxin reductase component: Bxe_A3557.
Step 2: cis-2,3-Dihydroxy-2,3-dihydro-p-cumate => 2,3-Dihydroxy-p-cumate. cis-2,3-Dihydroxy-2,3-dihydro-p-cumate + NAD+ <=> 2,3-Dihydroxy-p-cumate + NADH + H+ (R05240, EC 1.3.1.58). Catalysed by 2,3-dihydroxy-2,3-dihydro-p-cumate dehydrogenase: Bxe_A3553.
Step 3: 2,3-Dihydroxy-p-cumate => 2-Hydroxy-3-carboxy-6-oxo-7-methylocta-2,4-dienoate. 2,3-Dihydroxy-p-cumate + Oxygen <=> 2-Hydroxy-3-carboxy-6-oxo-7-methylocta-2,4-dienoate (R05248, EC 1.13.11.-). Catalysed by 2,3-dihydroxy-p-cumate/2,3-dihydroxybenzoate 3,4-dioxygenase: Bxe_A3554.
Step 4: 2-Hydroxy-3-carboxy-6-oxo-7-methylocta-2,4-dienoate => 2-Hydroxy-6-oxo-7-methylocta-2,4-dienoate. 2-Hydroxy-3-carboxy-6-oxo-7-methylocta-2,4-dienoate <=> 2-Hydroxy-6-oxo-7-methylocta-2,4-dienoate + CO2 (R05377, EC 4.1.1.-). Catalysed by HCOMODA/2-hydroxy-3-carboxy-muconic semialdehyde decarboxylase: Bxe_A3551.
Step 5: 2-Hydroxy-6-oxo-7-methylocta-2,4-dienoate => 2-Hydroxy-2,4-pentadienoate + 2-Methylpropanoate. 2-Hydroxy-6-oxo-7-methylocta-2,4-dienoate + H2O <=> 2-Methylpropanoate + 2-Hydroxy-2,4-pentadienoate (R05364, EC 3.7.1.-). Catalysed by HOMODA hydrolase: Bxe_A3549.

## Reaction sequence 3
Step 1: p-Cymene => p-Cumic alcohol. p-Cymene + Oxygen + 2 Reduced ferredoxin + 2 H+ <=> p-Cumic alcohol + 2 Oxidized ferredoxin + H2O (R05266, EC 1.14.15.25). Catalysed by p-cymene methyl-monooxygenase: Bxe_A3561; p-cymene methyl-monooxygenase electron transfer component: Bxe_A3559.
Step 2: p-Cumic alcohol => 4-Isopropylbenzaldehyde. p-Cumic alcohol + NAD+ <=> 4-Isopropylbenzaldehyde + NADH + H+ (R05232). Catalysed by p-cumic alcohol dehydrogenase: Bxe_A3563.
Step 3: 4-Isopropylbenzaldehyde => p-Cumate. 4-Isopropylbenzaldehyde + NAD+ + H2O <=> p-Cumate + NADH + H+ (R05235, EC 1.2.1.29). Catalysed by p-cumic aldehyde dehydrogenase: Bxe_A3562.

## Reaction sequence 4 (genes listed for only part of it)
Step 1: Catechol => 2-Hydroxymuconate semialdehyde. Reaction R00816. No gene is listed for this step.
Step 2: 2-Hydroxymuconate semialdehyde => 2-Hydroxymuconate. 2-Hydroxymuconate semialdehyde + NAD+ + H2O <=> 2-Hydroxymuconate + NADH + H+ (R02762, EC 1.2.1.85). Catalysed by aminomuconate-semialdehyde/2-hydroxymuconate-6-semialdehyde dehydrogenase: amnC (Bxe_A1147).
Step 3: 2-Hydroxymuconate <=> gamma-Oxalocrotonate (R03966, EC 5.3.2.6). Catalysed by 4-oxalocrotonate tautomerase: Bxe_A2694, Bxe_C0717.
Step 4: gamma-Oxalocrotonate => 2-Hydroxy-2,4-pentadienoate. gamma-Oxalocrotonate <=> 2-Hydroxy-2,4-pentadienoate + CO2 (R02602, EC 4.1.1.77). Catalysed by 2-oxo-3-hexenedioate decarboxylase: amnE (Bxe_A1150).
Step 5: 2-Hydroxy-2,4-pentadienoate => 4-Hydroxy-2-oxopentanoate. 2-Hydroxy-2,4-pentadienoate + H2O <=> 4-Hydroxy-2-oxopentanoate (R02601, EC 4.2.1.80). Catalysed by 2-keto-4-pentenoate hydratase: amnF (Bxe_A1149), Bxe_A3548, Bxe_B2327; 2-oxopent-4-enoate/cis-2-oxohex-4-enoate hydratase: bphH (Bxe_C1189).
Step 6: 4-Hydroxy-2-oxopentanoate => Pyruvate + Acetaldehyde. Acetaldehyde + Pyruvate <=> 4-Hydroxy-2-oxopentanoate (R00750, EC 4.1.3.39). Catalysed by 4-hydroxy 2-oxovalerate aldolase: amnG (Bxe_A1152), Bxe_A3546, Bxe_B2325; 4-hydroxy-2-oxovalerate/4-hydroxy-2-oxohexanoate aldolase: bphI (Bxe_C1187).
Step 7: Acetaldehyde <=> Acetyl-CoA. Acetaldehyde + CoA + NAD+ <=> Acetyl-CoA + NADH + H+ (R00228, EC 1.2.1.10). Catalysed by acetaldehyde dehydrogenase: amnH (Bxe_A1151), Bxe_A3547, Bxe_B2326; acetaldehyde/propanal dehydrogenase: bphJ (Bxe_C1188).
Step 8: New starting compound: 4-Methylcatechol => 2-Hydroxy-5-methyl-cis,cis-muconic semialdehyde. Reaction R05295. No gene is listed for this step.
Step 9: 2-Hydroxy-5-methyl-cis,cis-muconic semialdehyde => 2-Hydroxy-5-methyl-cis,cis-muconate. 2-Hydroxy-5-methyl-cis,cis-muconic semialdehyde + NAD+ + H2O <=> 2-Hydroxy-5-methyl-cis,cis-muconate + NADH + H+ (R05353, EC 1.2.1.85). Catalysed by aminomuconate-semialdehyde/2-hydroxymuconate-6-semialdehyde dehydrogenase: amnC.
Step 10: 2-Hydroxy-5-methyl-cis,cis-muconate <=> 2-Oxo-5-methyl-cis-muconate (R05389, EC 5.3.2.6). Catalysed by 4-oxalocrotonate tautomerase: Bxe_A2694, Bxe_C0717.
Step 11: 2-Oxo-5-methyl-cis-muconate => 2-Hydroxy-cis-hex-2,4-dienoate. 2-Oxo-5-methyl-cis-muconate <=> 2-Hydroxy-cis-hex-2,4-dienoate + CO2 (R05374, EC 4.1.1.77). Catalysed by 2-oxo-3-hexenedioate decarboxylase: amnE.
Step 12: 2-Hydroxy-cis-hex-2,4-dienoate => 4-Hydroxy-2-oxohexanoic acid. 2-Hydroxy-cis-hex-2,4-dienoate + H2O <=> 4-Hydroxy-2-oxohexanoic acid (R05864, EC 4.2.1.132). Catalysed by 2-oxopent-4-enoate/cis-2-oxohex-4-enoate hydratase: bphH.
Step 13: 4-Hydroxy-2-oxohexanoic acid => Pyruvate + Propanal. Propanal + Pyruvate <=> 4-Hydroxy-2-oxohexanoic acid (R05298, EC 4.1.3.43). Catalysed by 4-hydroxy-2-oxovalerate/4-hydroxy-2-oxohexanoate aldolase: bphI.
Step 14: Propanal <=> Propanoyl-CoA. Propanal + NAD+ + CoA <=> Propanoyl-CoA + NADH + H+ (R09097, EC 1.2.1.87). Catalysed by acetaldehyde/propanal dehydrogenase: bphJ.

## Further reactions
  p-Tolualdehyde => Toluate. p-Tolualdehyde + NADP+ + H2O <=> Toluate + NADPH + H+ (R05289, EC 1.2.1.28). Catalysed by benzaldehyde dehydrogenase (NAD): Bxe_C0302.
  2-Methylbenzaldehyde => o-Toluate. 2-Methylbenzaldehyde + NADP+ + H2O <=> o-Toluate + NADPH + H+ (R05663, EC 1.2.1.28). Catalysed by benzaldehyde dehydrogenase (NAD): Bxe_C0302.
  3-Methylbenzaldehyde => m-Methylbenzoate. 3-Methylbenzaldehyde + NADP+ + H2O <=> m-Methylbenzoate + NADPH + H+ (R05664, EC 1.2.1.28). Catalysed by benzaldehyde dehydrogenase (NAD): Bxe_C0302.
  Toluate => cis-1,2-Dihydroxy-4-methylcyclohexa-3,5-diene-1-carboxylate. Toluate + Oxygen + NADPH + H+ <=> cis-1,2-Dihydroxy-4-methylcyclohexa-3,5-diene-1-carboxylate + NADP+ (R05291, EC 1.14.12.-). Catalysed by benzoate/toluate 1,2-dioxygenase subunit alpha: benA; benzoate/toluate 1,2-dioxygenase subunit beta: benB; benzoate/toluate 1,2-dioxygenase reductase component: benC.
  cis-1,2-Dihydroxy-4-methylcyclohexa-3,5-diene-1-carboxylate => 4-Methylcatechol. cis-1,2-Dihydroxy-4-methylcyclohexa-3,5-diene-1-carboxylate + NADP+ <=> 4-Methylcatechol + CO2 + NADPH + H+ (R05293, EC 1.3.1.67). Catalysed by dihydroxycyclohexadiene carboxylate dehydrogenase: benD.

## Compounds on the reference map, across all species
Pyruvate; Acetyl-CoA; Acetaldehyde; Propanoyl-CoA; Propanal; 2-Hydroxy-2,4-pentadienoate; Toluate; 2,3-Dihydroxytoluene; 4-Hydroxy-2-oxopentanoate; 2-Hydroxy-6-keto-2,4-heptadienoate; p-Cymene; p-Cumic alcohol; 4-Isopropylbenzaldehyde; p-Cumate; cis-2,3-Dihydroxy-2,3-dihydro-p-cumate; 2,3-Dihydroxy-p-cumate; 2-Hydroxy-3-carboxy-6-oxo-7-methylocta-2,4-dienoate; 2-Hydroxy-6-oxo-7-methylocta-2,4-dienoate; 1,6-Dihydroxy-5-methylcyclohexa-2,4-dienecarboxylate; cis-1,2-Dihydroxy-4-methylcyclohexa-3,5-diene-1-carboxylate; 4-Methylcatechol; 1,2-Dihydroxy-6-methylcyclohexa-3,5-dienecarboxylate; p-Xylene; 4-Methylbenzyl alcohol; p-Tolualdehyde; 2-Hydroxy-5-methyl-cis,cis-muconic semialdehyde; 4-Hydroxy-2-oxohexanoic acid; m-Xylene; 3-Methylbenzaldehyde; m-Methylbenzoate; o-Xylene; 2-Methylbenzyl alcohol; 2-Methylbenzaldehyde; o-Toluate; 3-Methylbenzyl alcohol; 2-Hydroxy-5-methyl-cis,cis-muconate; 2-Oxo-5-methyl-cis-muconate; 2-Hydroxy-cis-hex-2,4-dienoate

The pathway described above: Xylene degradation - Paraburkholderia xenovorans LB400
KEGG pathway bxe00622
Class: Metabolism > Xenobiotics biodegradation and metabolism

## Modules complete in this genome
  Cumate degradation, p-cumate => 2-oxopent-4-enoate + 2-methylpropanoate (M00539)
  Cymene degradation, p-cymene => p-cumate (M00419)
  Benzoate degradation, benzoate => catechol / methylbenzoate => methylcatechol (M00551)

## Related pathways
  Glycolysis / Gluconeogenesis; Citrate cycle (TCA cycle); Toluene degradation; Propanoate metabolism
